Transport, Inner Membrane in Bacillus niameyensis SIT3
Subsystem of EMBL GEMs Bacillus niameyensis SIT3, a genome-scale metabolic model of Bacillus niameyensis SIT3. It holds 87 reactions and 49 genes.
The model file names no subsystems; reactions are grouped by the subsystem or pathway that their identifiers have in BiGG, VMH, KEGG or MetaCyc, so a group may be only a fragment of its pathway.

1. 1,2 diacylglycerol transport via flipping (periplasm to cytoplasm, n-C12:0) (12DGR120tipp)
   1,2-Diacyl-sn-glycerol (didodecanoyl, n-C12:0) [periplasm] → 1,2-Diacyl-sn-glycerol (didodecanoyl, n-C12:0) [cytosol]

2. 1,2 diacylglycerol transport via flipping (periplasm to cytoplasm, n-C14:0) (12DGR140tipp)
   1,2-Diacyl-sn-glycerol (ditetradecanoyl, n-C14:0) [periplasm] → 1,2-Diacyl-sn-glycerol (ditetradecanoyl, n-C14:0) [cytosol]

3. 1,2 diacylglycerol transport via flipping (periplasm to cytoplasm, n-C18:1) (12DGR181tipp)
   1,2-Diacyl-sn-glycerol (dioctadec-11-enoyl, n-C18:1) [periplasm] → 1,2-Diacyl-sn-glycerol (dioctadec-11-enoyl, n-C18:1) [cytosol]

4. (R)-Propane-1,2-diol facilitated transport (periplasm) (12PPDRtpp)
   (R)-Propane-1,2-diol [periplasm] ⇌ (R)-Propane-1,2-diol [cytosol]

5. 2-Acyl-sn-glycero-3-phosphatidate (n-C14:0) transporter via facilitated diffusion (periplasm) (2AGPA140tipp)
   2-tetradecanoyl-sn-glycerol 3-phosphate [periplasm] → 2-tetradecanoyl-sn-glycerol 3-phosphate [cytosol]

6. 2-Acyl-sn-glycero-3-phosphatidate (n-C16:1) transporter via facilitated diffusion (periplasm) (2AGPA161tipp)
   2-hexadec-9-enoyl-sn-glycerol 3-phosphate [periplasm] → 2-hexadec-9-enoyl-sn-glycerol 3-phosphate [cytosol]

7. 2-Acyl-sn-glycero-3-phosphoethanolamine (n-C12:0) transporter via facilitated diffusion (periplasm) (2AGPE120tipp)
   2-Acyl-sn-glycero-3-phosphoethanolamine (n-C12:0) [periplasm] → 2-Acyl-sn-glycero-3-phosphoethanolamine (n-C12:0) [cytosol]

8. 2-Acyl-sn-glycero-3-phosphoethanolamine (n-C14:0) transporter via facilitated diffusion (periplasm) (2AGPE140tipp)
   2-Acyl-sn-glycero-3-phosphoethanolamine (n-C14:0) [periplasm] → 2-Acyl-sn-glycero-3-phosphoethanolamine (n-C14:0) [cytosol]

9. 2-Acyl-sn-glycero-3-phosphoethanolamine (n-C14:1) transporter via facilitated diffusion (periplasm) (2AGPE141tipp)
   2-Acyl-sn-glycero-3-phosphoethanolamine (n-C14:1) [periplasm] → 2-Acyl-sn-glycero-3-phosphoethanolamine (n-C14:1) [cytosol]

10. 2-Acyl-sn-glycero-3-phosphoethanolamine (n-C16:0) transporter via facilitated diffusion (periplasm) (2AGPE160tipp)
   2-Acyl-sn-glycero-3-phosphoethanolamine (n-C16:0) [periplasm] → 2-Acyl-sn-glycero-3-phosphoethanolamine (n-C16:0) [cytosol]

11. 2-Acyl-sn-glycero-3-phosphoethanolamine (n-C16:1) transporter via facilitated diffusion (periplasm) (2AGPE161tipp)
   2-Acyl-sn-glycero-3-phosphoethanolamine (n-C16:1) [periplasm] → 2-Acyl-sn-glycero-3-phosphoethanolamine (n-C16:1) [cytosol]

12. 2-Acyl-sn-glycero-3-phosphoethanolamine (n-C18:0) transporter via facilitated diffusion (periplasm) (2AGPE180tipp)
   2-Acyl-sn-glycero-3-phosphoethanolamine (n-C18:0) [periplasm] → 2-Acyl-sn-glycero-3-phosphoethanolamine (n-C18:0) [cytosol]

13. 2-Acyl-sn-glycero-3-phosphoglycerol (n-C12:0) transporter via facilitated diffusion (periplasm) (2AGPG120tipp)
   2-Acyl-sn-glycero-3-phosphoglycerol (n-C12:0) [periplasm] → 2-Acyl-sn-glycero-3-phosphoglycerol (n-C12:0) [cytosol]

14. 2-Acyl-sn-glycero-3-phosphoglycerol (n-C18:1) transporter via facilitated diffusion (periplasm) (2AGPG181tipp)
   2-Acyl-sn-glycero-3-phosphoglycerol (n-C18:1) [periplasm] → 2-Acyl-sn-glycero-3-phosphoglycerol (n-C18:1) [cytosol]

15. 2DHGLCNkt tpp (2DHGLCNkt_tpp)
   H+ [periplasm] + 2-Dehydro-D-gluconate [periplasm] → H+ [cytosol] + 2-Dehydro-D-gluconate [cytosol]

16. H+/Isovalerate symport (periplasm) (3MBt2pp)
   H+ [periplasm] + 3-Methylbutanoic acid [periplasm] → H+ [cytosol] + 3-Methylbutanoic acid [cytosol]

17. 4 hydroxyphenylacetate transport in via proton symport periplasm (4HOXPACt2pp)
   H+ [periplasm] + 4-Hydroxyphenylacetate [periplasm] → H+ [cytosol] + 4-Hydroxyphenylacetate [cytosol]
   Genes: WP_062106528.1 or WP_062110675.1

18. 5-Dehydro-D-gluconate transport via proton symport, reversible (periplasm) (5DGLCNt2rpp)
   5-Dehydro-D-gluconate [periplasm] + H+ [periplasm] ⇌ 5-Dehydro-D-gluconate [cytosol] + H+ [cytosol]

19. Na+/Acetate symport (periplasm) (ACt4pp)
   Acetate [periplasm] + Sodium [periplasm] ⇌ Acetate [cytosol] + Sodium [cytosol]

20. D-alanyl-D-alanine (DalaDala) transport via ABC system (periplasm) (ALAALAabcpp)
   ATP [cytosol] + H2O [cytosol] + D-Alanyl-D-alanine [periplasm] → ADP [cytosol] + D-Alanyl-D-alanine [cytosol] + H+ [cytosol] + Phosphate [cytosol]
   Genes: (WP_062105477.1 and WP_062105481.1 and WP_062109321.1 and WP_062109323.1 and WP_062109331.1) or (WP_062105481.1 and WP_062109321.1 and WP_062109323.1 and WP_062109331.1 and WP_062109333.1)

21. L-arabinose transport via proton antiport (periplasm) (ARBt3ipp)
   L-Arabinose [cytosol] + H+ [periplasm] → H+ [cytosol] + L-Arabinose [periplasm]
   Genes: WP_062109819.1

22. L-ascorbate transport via PEP:Pyr PTS (periplasm) (ASCBptspp)
   Phosphoenolpyruvate [cytosol] + L-Ascorbate [periplasm] → L-ascorbate-6-phosphate [cytosol] + Pyruvate [cytosol]

23. Pyruvate reversible transport via proton symport (periplasm) (PYRt2rpp)
   H+ [periplasm] + Pyruvate [periplasm] ⇌ H+ [cytosol] + Pyruvate [cytosol]

24. Butanol transport via proton symport (periplasm) (BTOHt2rpp)
   H+ [periplasm] + Butanol [periplasm] ⇌ H+ [cytosol] + Butanol [cytosol]

25. Butyrate transport via proton symport, reversible (periplasm) (BUTt2rpp)
   Butyrate (n-C4:0) [periplasm] + H+ [periplasm] ⇌ Butyrate (n-C4:0) [cytosol] + H+ [cytosol]

26. Benzoate transport in via proton symport (periplasm) (BZt1pp)
   H+ [periplasm] + Benzoate [periplasm] → H+ [cytosol] + Benzoate [cytosol]
   Genes: WP_062110129.1

27. L-Cysteinylglycine (Cys-Gly) transport via ABC system (periplasm) (CGLYabcpp)
   ATP [cytosol] + H2O [cytosol] + Cys-Gly [periplasm] → ADP [cytosol] + Cys-Gly [cytosol] + H+ [cytosol] + Phosphate [cytosol]
   Genes: (WP_062105477.1 and WP_062105481.1 and WP_062109321.1 and WP_062109323.1 and WP_062109331.1) or (WP_062105481.1 and WP_062109321.1 and WP_062109323.1 and WP_062109331.1 and WP_062109333.1)

28. CO2 transporter via diffusion (periplasm) (CO2tpp)
   CO2 [periplasm] ⇌ CO2 [cytosol]
   Genes: none (spontaneous)

29. L-carnitine outward transport (H+ antiport) (CRNt2rpp)
   L-Carnitine [periplasm] + H+ [periplasm] ⇌ L-Carnitine [cytosol] + H+ [cytosol]

30. D-alanine transport in via proton symport (periplasm) (DALAt2pp)
   D-Alanine [periplasm] + H+ [periplasm] → D-Alanine [cytosol] + H+ [cytosol]

31. D-arabinose transport via proton antiport (periplasm) (DARBt3ipp)
   H+ [periplasm] + D Arabinose [cytosol] → H+ [cytosol] + D Arabinose [periplasm]
   Genes: WP_062105907.1 or WP_062109819.1

32. Ethanesulfonate transport via ABC system (periplasm) (ETHSO3abcpp)
   ATP [cytosol] + H2O [cytosol] + Ethanesulfonate [periplasm] → ADP [cytosol] + Ethanesulfonate [cytosol] + H+ [cytosol] + Phosphate [cytosol]
   Genes: WP_062104486.1 and WP_069201748.1 and WP_084781768.1

33. Ethanol reversible transport via diffusion (periplasm) (ETOHtrpp)
   Ethanol [periplasm] ⇌ Ethanol [cytosol]
   Genes: none (spontaneous)

34. Fructose transport via PEP:Pyr PTS (f6p generating) (periplasm) (FRUpts2pp)
   Phosphoenolpyruvate [cytosol] + D-Fructose [periplasm] → D-Fructose 6-phosphate [cytosol] + Pyruvate [cytosol]
   Genes: WP_062108710.1 and WP_062109206.1 and WP_084782019.1 and WP_084782156.1

35. D-fructuronate transport via proton symport, reversible (periplasm) (FRUURt2rpp)
   D-Fructuronate [periplasm] + H+ [periplasm] ⇌ D-Fructuronate [cytosol] + H+ [cytosol]

36. D-galacturonate transport via proton symport, reversible (periplasm) (GALURt2rpp)
   D-Galacturonate [periplasm] + H+ [periplasm] ⇌ D-Galacturonate [cytosol] + H+ [cytosol]
   Genes: WP_062109652.1

37. D-glucuronate transport via proton symport, reversible (periplasm) (GLCURt2rpp)
   D-Glucuronate [periplasm] + H+ [periplasm] ⇌ D-Glucuronate [cytosol] + H+ [cytosol]
   Genes: WP_062109652.1

38. Glycerol transport via channel (periplasm) (GLYCtpp)
   Glycerol [cytosol] ⇌ Glycerol [periplasm]
   Genes: none (spontaneous)

39. Guanine transport in via proton symport (periplasm) (GUAt2pp)
   Guanine [periplasm] + H+ [periplasm] → Guanine [cytosol] + H+ [cytosol]
   Genes: WP_062108369.1

40. H2O transport via diffusion (periplasm) (H2Otpp)
   H2O [periplasm] ⇌ H2O [cytosol]
   Genes: none (spontaneous)

41. Hydrogen transport diffusion (periplasm) (H2tpp)
   H2 [periplasm] ⇌ H2 [cytosol]
   Genes: none (spontaneous)

42. Hexanoate transport via proton symport, reversible (periplasm) (HEXt2rpp)
   H+ [periplasm] + Hexanoate (n-C6:0) [periplasm] ⇌ H+ [cytosol] + Hexanoate (n-C6:0) [cytosol]

43. Hypoxanthine transport in via proton symport (periplasm) (HXANt2pp)
   H+ [periplasm] + Hypoxanthine [periplasm] → H+ [cytosol] + Hypoxanthine [cytosol]
   Genes: WP_062108369.1

44. L-isoleucine transport via ABC system (periplasm) (ILEabcpp)
   ATP [cytosol] + H2O [cytosol] + L-Isoleucine [periplasm] → ADP [cytosol] + H+ [cytosol] + L-Isoleucine [cytosol] + Phosphate [cytosol]
   Genes: WP_062109996.1 and WP_062109997.1 and WP_062109999.1 and WP_084782166.1 and WP_084782169.1

45. Isethionate transport via ABC system (periplasm) (ISETACabcpp)
   ATP [cytosol] + H2O [cytosol] + Isethionic acid [periplasm] → ADP [cytosol] + H+ [cytosol] + Isethionic acid [cytosol] + Phosphate [cytosol]
   Genes: WP_062104486.1 and WP_069201748.1 and WP_084781768.1

46. L-leucine transport via ABC system (periplasm) (LEUabcpp)
   ATP [cytosol] + H2O [cytosol] + L-Leucine [periplasm] → ADP [cytosol] + H+ [cytosol] + L-Leucine [cytosol] + Phosphate [cytosol]
   Genes: WP_062109996.1 and WP_062109997.1 and WP_062109999.1 and WP_084782166.1 and WP_084782169.1

47. L-lysine transport via ABC system (periplasm) (LYSabcpp), EC 3.6.3.21
   ATP [cytosol] + H2O [cytosol] + L-Lysine [periplasm] → ADP [cytosol] + H+ [cytosol] + L-Lysine [cytosol] + Phosphate [cytosol]
   Genes: WP_062107116.1 and WP_062110811.1

48. Melibiose transport in via antiport (periplasm) (MELIBt3ipp)
   Melibiose [cytosol] + H+ [periplasm] → H+ [cytosol] + Melibiose [periplasm]
   Genes: WP_062109819.1

49. Methanol reversible transport via diffusion (periplasm) (MEOHtrpp)
   Methanol [periplasm] ⇌ Methanol [cytosol]
   Genes: none (spontaneous)

50. Methanesulfonate transport via ABC system (periplasm) (MSO3abcpp)
   ATP [cytosol] + H2O [cytosol] + Methanesulfonate [periplasm] → ADP [cytosol] + H+ [cytosol] + Methanesulfonate [cytosol] + Phosphate [cytosol]
   Genes: WP_062104486.1 and WP_069201748.1 and WP_084781768.1

51. Oxalate:Formate antiporter (periplasm) (OXFOt4pp)
   Formate [cytosol] + Oxalate [periplasm] ⇌ Oxalate [cytosol] + Formate [periplasm]

52. Phosphatidate transport via ABC system (n-C12:0, periplasm) (PA120abcpp)
   ATP [cytosol] + H2O [cytosol] + 1,2-didodecanoyl-sn-glycerol 3-phosphate [cytosol] → ADP [cytosol] + H+ [cytosol] + Phosphate [cytosol] + 1,2-didodecanoyl-sn-glycerol 3-phosphate [periplasm]
   Genes: WP_062105447.1 or WP_062109208.1 or WP_062109319.1

53. Phosphatidate transport via ABC system (n-C14:0, periplasm) (PA140abcpp)
   ATP [cytosol] + H2O [cytosol] + 1,2-ditetradecanoyl-sn-glycerol 3-phosphate [cytosol] → ADP [cytosol] + H+ [cytosol] + Phosphate [cytosol] + 1,2-ditetradecanoyl-sn-glycerol 3-phosphate [periplasm]
   Genes: WP_062105447.1 or WP_062109208.1 or WP_062109319.1

54. Phosphatidate transport via ABC system (n-C16:1, periplasm) (PA161abcpp)
   ATP [cytosol] + H2O [cytosol] + 1,2-dihexadec-9-enoyl-sn-glycerol 3-phosphate [cytosol] → ADP [cytosol] + H+ [cytosol] + Phosphate [cytosol] + 1,2-dihexadec-9-enoyl-sn-glycerol 3-phosphate [periplasm]
   Genes: WP_062105447.1 or WP_062109208.1 or WP_062109319.1

55. Phosphatidate transport via ABC system (n-C18:1, periplasm) (PA181abcpp)
   ATP [cytosol] + H2O [cytosol] + 1,2-dioctadec-11-enoyl-sn-glycerol 3-phosphate [cytosol] → ADP [cytosol] + H+ [cytosol] + Phosphate [cytosol] + 1,2-dioctadec-11-enoyl-sn-glycerol 3-phosphate [periplasm]
   Genes: WP_062105447.1 or WP_062109208.1 or WP_062109319.1

56. Phenylacetic acid transport via sodium symport MSF (PACt3)
   Sodium [periplasm] + Phenylacetic acid [periplasm] ⇌ Sodium [cytosol] + Phenylacetic acid [cytosol]

57. Phosphatidylethanolamine transport via ABC system (n-C12:0, periplasm) (PE120abcpp)
   ATP [cytosol] + H2O [cytosol] + Phosphatidylethanolamine (didodecanoyl, n-C12:0) [cytosol] → ADP [cytosol] + H+ [cytosol] + Phosphate [cytosol] + Phosphatidylethanolamine (didodecanoyl, n-C12:0) [periplasm]
   Genes: WP_062105447.1 or WP_062109208.1 or WP_062109319.1 or WP_062110821.1

58. Phosphatidylethanolamine transport via ABC system (n-C14:0, periplasm) (PE140abcpp)
   ATP [cytosol] + H2O [cytosol] + Phosphatidylethanolamine (ditetradecanoyl, n-C14:0) [cytosol] → ADP [cytosol] + H+ [cytosol] + Phosphate [cytosol] + Phosphatidylethanolamine (ditetradecanoyl, n-C14:0) [periplasm]
   Genes: WP_062105447.1 or WP_062109208.1 or WP_062109319.1

59. Phosphatidylethanolamine transport via ABC system (n-C14:1, periplasm) (PE141abcpp)
   ATP [cytosol] + H2O [cytosol] + Phosphatidylethanolamine (ditetradec-7-enoyl, n-C14:1) [cytosol] → ADP [cytosol] + H+ [cytosol] + Phosphate [cytosol] + Phosphatidylethanolamine (ditetradec-7-enoyl, n-C14:1) [periplasm]
   Genes: WP_062105447.1 or WP_062109208.1 or WP_062109319.1

60. Phosphatidylethanolamine transport via ABC system (n-C16:0, periplasm) (PE160abcpp)
   ATP [cytosol] + H2O [cytosol] + Phosphatidylethanolamine (dihexadecanoyl, n-C16:0) [cytosol] → ADP [cytosol] + H+ [cytosol] + Phosphate [cytosol] + Phosphatidylethanolamine (dihexadecanoyl, n-C16:0) [periplasm]
   Genes: WP_062105447.1 or WP_062109208.1 or WP_062109319.1 or WP_062110821.1

61. Phosphatidylethanolamine transport via ABC system (n-C16:1, periplasm) (PE161abcpp)
   ATP [cytosol] + H2O [cytosol] + Phosphatidylethanolamine (dihexadec-9enoyl, n-C16:1) [cytosol] → ADP [cytosol] + H+ [cytosol] + Phosphate [cytosol] + Phosphatidylethanolamine (dihexadec-9enoyl, n-C16:1) [periplasm]
   Genes: WP_062105447.1 or WP_062109208.1 or WP_062109319.1 or WP_062110821.1

62. Phosphatidylethanolamine transport via ABC system (n-C18:0, periplasm) (PE180abcpp)
   ATP [cytosol] + H2O [cytosol] + Phosphatidylethanolamine (dioctadecanoyl, n-C18:0) [cytosol] → ADP [cytosol] + H+ [cytosol] + Phosphate [cytosol] + Phosphatidylethanolamine (dioctadecanoyl, n-C18:0) [periplasm]
   Genes: WP_062105447.1 or WP_062109208.1 or WP_062109319.1 or WP_062110821.1

63. Phosphatidylglycerophosphate transport via ABC system (n-C12:0, periplasm) (PGP120abcpp)
   ATP [cytosol] + H2O [cytosol] + Phosphatidylglycerophosphate (didodecanoyl, n-C12:0) [cytosol] → ADP [cytosol] + H+ [cytosol] + Phosphate [cytosol] + Phosphatidylglycerophosphate (didodecanoyl, n-C12:0) [periplasm]
   Genes: WP_062105447.1 or WP_062109208.1 or WP_062109319.1 or WP_062110821.1

64. Phosphatidylglycerophosphate transport via ABC system (n-C18:1, periplasm) (PGP181abcpp)
   ATP [cytosol] + H2O [cytosol] + Phosphatidylglycerophosphate (dioctadec-11-enoyl, n-C18:1) [cytosol] → ADP [cytosol] + H+ [cytosol] + Phosphate [cytosol] + Phosphatidylglycerophosphate (dioctadec-11-enoyl, n-C18:1) [periplasm]
   Genes: WP_062105447.1 or WP_062109208.1 or WP_062109319.1 or WP_062110821.1

65. Protoheme transport via ABC system (periplasm) (PHEMEabcpp), EC 3.6.3.41
   ATP [cytosol] + H2O [cytosol] + Protoheme [cytosol] → ADP [cytosol] + H+ [cytosol] + Phosphate [cytosol] + Protoheme [periplasm]
   Genes: WP_062104581.1 and WP_062110294.1 and WP_062110296.1

66. Na+/Propionate symporter (periplasm) (PPAt4pp)
   Sodium [periplasm] + Propionate (n-C3:0) [periplasm] → Sodium [cytosol] + Propionate (n-C3:0) [cytosol]

67. 3-phenylpropionate transport via proton symport, reversible (periplasm) (PPPNt2rpp)
   H+ [periplasm] + Phenylpropanoate [periplasm] ⇌ H+ [cytosol] + Phenylpropanoate [cytosol]
   Genes: WP_062105270.1 or WP_084782058.1

68. L-Prolinylglycine (Pro-Gly) transport via ABC system (periplasm) (PROGLYabcpp)
   ATP [cytosol] + H2O [cytosol] + L-Prolinylglycine [periplasm] → ADP [cytosol] + H+ [cytosol] + Phosphate [cytosol] + L-Prolinylglycine [cytosol]
   Genes: (WP_062105477.1 and WP_062105481.1 and WP_062109321.1 and WP_062109323.1 and WP_062109331.1) or (WP_062105481.1 and WP_062109321.1 and WP_062109323.1 and WP_062109331.1 and WP_062109333.1)

69. D-ribose transport via ABC system (periplasm) (RIBabcpp), EC 3.6.3.17
   ATP [cytosol] + H2O [cytosol] + D-Ribose [periplasm] → ADP [cytosol] + H+ [cytosol] + Phosphate [cytosol] + D-Ribose [cytosol]
   Genes: WP_062105588.1

70. Salmochelin S4 transport via ABC system periplasm (SALCHS4abcpp)
   ATP [cytosol] + H2O [cytosol] + Salmochelin-S4 [cytosol] → ADP [cytosol] + H+ [cytosol] + Phosphate [cytosol] + Salmochelin-S4 [periplasm]
   Genes: WP_084781877.1

71. L-serine via sodium symport (periplasm) (SERt4pp)
   Sodium [periplasm] + L-Serine [periplasm] → Sodium [cytosol] + L-Serine [cytosol]
   Genes: WP_062105572.1

72. Taurine transport via ABC system (periplasm) (TAURabcpp), EC 3.6.3.36
   ATP [cytosol] + H2O [cytosol] + Taurine [periplasm] → ADP [cytosol] + H+ [cytosol] + Phosphate [cytosol] + Taurine [cytosol]
   Genes: WP_062104486.1 and WP_069201748.1 and WP_084781768.1

73. L-threonine transport via ABC system (periplasm) (THRabcpp)
   ATP [cytosol] + H2O [cytosol] + L-Threonine [periplasm] → ADP [cytosol] + H+ [cytosol] + Phosphate [cytosol] + L-Threonine [cytosol]
   Genes: WP_062109996.1 and WP_062109997.1 and WP_062109999.1 and WP_084782166.1 and WP_084782169.1

74. L-threonine reversible transport via proton symport (periplasm) (THRt2rpp)
   H+ [periplasm] + L-Threonine [periplasm] ⇌ H+ [cytosol] + L-Threonine [cytosol]

75. L-threonine  via sodium symport (periplasm) (THRt4pp)
   Sodium [periplasm] + L-Threonine [periplasm] → Sodium [cytosol] + L-Threonine [cytosol]
   Genes: WP_062105572.1

76. Toluene transport via diffusion (TOLtpp)
   Toluene [periplasm] ⇌ Toluene [cytosol]

77. UHBZ1t LPAREN pp RPAREN (UHBZ1t_pp)
   H+ [periplasm] + 4-Hydroxybenzoate [periplasm] ⇌ 4-Hydroxybenzoate [cytosol] + H+ [cytosol]
   Genes: WP_062106398.1

78. Uracil transport in via proton symport (periplasm) (URAt2pp)
   H+ [periplasm] + Uracil [periplasm] → H+ [cytosol] + Uracil [cytosol]
   Genes: WP_062108199.1

79. L-valine transport via ABC system (periplasm) (VALabcpp)
   ATP [cytosol] + H2O [cytosol] + L-Valine [periplasm] → ADP [cytosol] + H+ [cytosol] + Phosphate [cytosol] + L-Valine [cytosol]
   Genes: WP_062109996.1 and WP_062109997.1 and WP_062109999.1 and WP_084782166.1 and WP_084782169.1

80. L-arginine transport via ABC system (periplasm) (ARGabcpp), EC 3.6.3.21
   ATP [cytosol] + H2O [cytosol] + L-Arginine [periplasm] → ADP [cytosol] + L-Arginine [cytosol] + H+ [cytosol] + Phosphate [cytosol]
   Genes: WP_062107116.1 and WP_062110811.1

81. L-arginine transport out via proton antiport (cytoplasm to periplasm) (ARGt3pp)
   L-Arginine [cytosol] + H+ [periplasm] → H+ [cytosol] + L-Arginine [periplasm]

82. L-cysteine export via ABC system (cytoplasm to periplasm) (CYSabc2pp), EC 3.6.3.21
   ATP [cytosol] + L-Cysteine [cytosol] + H2O [cytosol] → ADP [cytosol] + H+ [cytosol] + Phosphate [cytosol] + L-Cysteine [periplasm]
   Genes: WP_062110456.1 and WP_062110458.1

83. L-cysteine uptake via ABC system (periplasm) (CYSabcpp), EC 3.6.3.21
   ATP [cytosol] + H2O [cytosol] + L-Cysteine [periplasm] → ADP [cytosol] + L-Cysteine [cytosol] + H+ [cytosol] + Phosphate [cytosol]
   Genes: WP_062105968.1 and WP_062109775.1 and WP_062110811.1

84. Glutathione export via ABC system (cytoplasm to periplasm) (GTHRDabc2pp)
   ATP [cytosol] + Reduced glutathione [cytosol] + H2O [cytosol] → ADP [cytosol] + H+ [cytosol] + Phosphate [cytosol] + Reduced glutathione [periplasm]
   Genes: WP_062106943.1 or (WP_062110456.1 and WP_062110458.1)

85. Reduced glutathione via ABC system (periplasm) (GTHRDabcpp)
   ATP [cytosol] + H2O [cytosol] + Reduced glutathione [periplasm] → ADP [cytosol] + Reduced glutathione [cytosol] + H+ [cytosol] + Phosphate [cytosol]
   Genes: WP_062106291.1 and WP_062109323.1 and WP_062109325.1 and WP_062110540.1

86. Lactose transport via proton aniport (periplasm) (LCTSt3ipp)
   Lactose [cytosol] + H+ [periplasm] → H+ [cytosol] + Lactose [periplasm]
   Genes: WP_062109819.1

87. Lactose transport via proton symport (periplasm) (LCTStpp)
   H+ [periplasm] + Lactose [periplasm] ⇌ H+ [cytosol] + Lactose [cytosol]

Genes: WP_062106528.1, WP_062110675.1, WP_062105477.1, WP_062105481.1, WP_062109321.1, WP_062109323.1, WP_062109331.1, WP_062109333.1, WP_062109819.1, WP_062107116.1, WP_062110811.1, WP_062110129.1, WP_062110456.1, WP_062110458.1, WP_062105968.1, WP_062109775.1, WP_062105907.1, WP_062104486.1, WP_069201748.1, WP_084781768.1, WP_062108710.1, WP_062109206.1, WP_084782019.1, WP_084782156.1, WP_062109652.1, WP_062106943.1, WP_062106291.1, WP_062109325.1, WP_062110540.1, WP_062108369.1, WP_062109996.1, WP_062109997.1, WP_062109999.1, WP_084782166.1, WP_084782169.1, WP_062105447.1, WP_062109208.1, WP_062109319.1, WP_062110821.1, WP_062104581.1, WP_062110294.1, WP_062110296.1, WP_062105270.1, WP_084782058.1, WP_062105588.1, WP_084781877.1, WP_062105572.1, WP_062106398.1, WP_062108199.1